# O-Antigen nucleotide sugar biosynthesis - Roseimaritima multifibrata
KEGG pathway rml00541
Organism: Roseimaritima multifibrata (Prokaryotes > Bacteria > Planctomycetota > Roseimaritima)
Derived from the reference map by orthology, which does not show that the pathway is active here.
Class: Metabolism > Glycan biosynthesis and metabolism

GDP-L-Fuc biosynthesis, GDP-Man => GDP-L-Fuc (module M01016, complete in this genome)
1) GDP-mannose => GDP-4-dehydro-6-deoxy-D-mannose. GDP-mannose <=> GDP-4-dehydro-6-deoxy-D-mannose + H2O (R00888, EC 4.2.1.47). Catalysed by GDPmannose 4,6-dehydratase: gmd_1 (FF011L_18320), gmd_2 (FF011L_28850).
2) GDP-4-dehydro-6-deoxy-D-mannose => GDP-L-fucose. GDP-L-fucose + NADP+ <=> GDP-4-dehydro-6-deoxy-D-mannose + NADPH + H+ (R05692, EC 1.1.1.271). Catalysed by GDP-L-fucose synthase: fcl (FF011L_51350).

CDP-Tyv biosynthesis, Glc-1P => CDP-Par => CDP-Tyv (module M01029, partly present)
1) D-Glucose 1-phosphate <=> CDP-glucose. CTP + D-Glucose 1-phosphate <=> Diphosphate + CDP-glucose (R00956, EC 2.7.7.33). Catalysed by glucose-1-phosphate cytidylyltransferase: rfbF (FF011L_47800).
2) CDP-glucose => CDP-4-dehydro-6-deoxy-D-glucose. CDP-glucose <=> CDP-4-dehydro-6-deoxy-D-glucose + H2O (R02426, EC 4.2.1.45). Catalysed by CDP-glucose 4,6-dehydratase: rfbG (FF011L_47790).
3) CDP-4-dehydro-6-deoxy-D-glucose => CDP-4-dehydro-3,6-dideoxy-D-glucose. CDP-4-dehydro-3,6-dideoxy-D-glucose + NAD+ + H2O <=> CDP-4-dehydro-6-deoxy-D-glucose + NADH + H+ (R03391, EC 1.17.1.1). Catalysed by CDP-4-dehydro-6-deoxyglucose reductase, E1: arnB (FF011L_51340). Alternatively: CDP-4-dehydro-3,6-dideoxy-D-glucose + NADP+ + H2O <=> CDP-4-dehydro-6-deoxy-D-glucose + NADPH + H+ (R03392, EC 1.17.1.1). Catalysed by CDP-4-dehydro-6-deoxyglucose reductase, E1: arnB.
4) CDP-4-dehydro-3,6-dideoxy-D-glucose => CDP-3,6-dideoxy-D-glucose. Reaction R04265. No gene is listed for this step.
5) CDP-3,6-dideoxy-D-glucose <=> CDP-3,6-dideoxy-D-mannose (R04266, EC 5.1.3.10). Catalysed by CDP-paratose 2-epimerase: rfbE (FF011L_41660).

dTDP-L-Rha biosynthesis, Glc-1P => dTDP-L-Rha (module M00793, partly present)
1) D-Glucose 1-phosphate => dTDP-glucose. dTTP + D-Glucose 1-phosphate <=> Diphosphate + dTDP-glucose (R02328, EC 2.7.7.24). Catalysed by glucose-1-phosphate thymidylyltransferase: rmlA (FF011L_49010).
2) dTDP-glucose => dTDP-4-oxo-6-deoxy-D-glucose. dTDP-glucose <=> dTDP-4-oxo-6-deoxy-D-glucose + H2O (R06513, EC 4.2.1.46). Catalysed by dTDP-glucose 4,6-dehydratase: rfbB (FF011L_07810).
3) dTDP-4-oxo-6-deoxy-D-glucose => dTDP-4-dehydro-beta-L-rhamnose. Reaction R06514. No gene is listed for this step.
4) dTDP-4-dehydro-beta-L-rhamnose => dTDP-L-rhamnose. dTDP-L-rhamnose + NADP+ <=> dTDP-4-dehydro-beta-L-rhamnose + NADPH + H+ (R02777, EC 1.1.1.133). Catalysed by dTDP-4-dehydrorhamnose reductase: rmlD_1 (FF011L_38060).

Further reactions
UDP-2,4-diacetamido-2,4,6-trideoxy-beta-L-idose <=> UDP-2,4-diacetamido-2,4,6-trideoxy-beta-L-gulose (R12563, EC 5.1.3.-). Catalysed by UDP-2,4-diacetamido-2,4,6-trideoxy-beta-L-idose 2-epimerase: legG (FF011L_46230).
UDP-glucose => UDP-glucuronate. UDP-glucose + H2O + 2 NAD+ <=> UDP-glucuronate + 2 NADH + 2 H+ (R00286, EC 1.1.1.22). Catalysed by UDPglucose 6-dehydrogenase: tuaD (FF011L_55230).
UDP-N-acetyl-alpha-D-glucosamine => UDP-N-acetyl-2-amino-2-deoxy-D-glucuronate. UDP-N-acetyl-alpha-D-glucosamine + 2 NAD+ + H2O <=> UDP-N-acetyl-2-amino-2-deoxy-D-glucuronate + 2 NADH + 2 H+ (R00421, EC 1.1.1.136). Catalysed by UDP-N-acetyl-D-glucosamine dehydrogenase: wbpA (FF011L_18750).
GDP-4-dehydro-6-deoxy-D-mannose => GDP-4-dehydro-3,6-dideoxy-alpha-D-mannose. GDP-4-dehydro-6-deoxy-D-mannose + L-Glutamate <=> GDP-4-dehydro-3,6-dideoxy-alpha-D-mannose + 2-Oxoglutarate + Ammonia (R11409, EC 4.2.1.168). Catalysed by GDP-4-dehydro-6-deoxy-alpha-D-mannose 3-dehydratase: arnB.
UDP-N-acetyl-alpha-D-glucosamine <=> UDP-N-acetyl-D-mannosamine (R00420, EC 5.1.3.14). Catalysed by UDP-N-acetylglucosamine 2-epimerase (non-hydrolysing): wecB (FF011L_40990), wbpI (FF011L_46170).
D-Mannose 1-phosphate <=> GDP-mannose. GTP + D-Mannose 1-phosphate <=> Diphosphate + GDP-mannose (R00885, EC 2.7.7.13). Catalysed by mannose-1-phosphate guanylyltransferase: manC (FF011L_09540).
N-Acetyl-alpha-D-glucosamine 1-phosphate => UDP-N-acetyl-alpha-D-glucosamine. UTP + N-Acetyl-alpha-D-glucosamine 1-phosphate <=> Diphosphate + UDP-N-acetyl-alpha-D-glucosamine (R00416, EC 2.7.7.23). Catalysed by bifunctional UDP-N-acetylglucosamine pyrophosphorylase / glucosamine-1-phosphate N-acetyltransferase: glmU_1 (FF011L_03880).

Other genes on the map
FF011L_41730: UDP-glucose 4-epimerase [K01784; EC 5.1.3.2]
galE (FF011L_43160): UDP-glucose 4-epimerase [K01784; EC 5.1.3.2]
strE (FF011L_49990): dTDP-glucose 4,6-dehydratase [K01784; EC 5.1.3.2]
FF011L_10470: UDP-glucose 4-epimerase [K08679; EC 5.1.3.6]
yvyI (FF011L_08400): Putative mannose-6-phosphate isomerase YvyI [K01809; EC 5.3.1.8]
glmM (FF011L_07770): Phosphoglucosamine mutase [K01840; EC 5.4.2.8]

Modules complete in this genome
CMP-KDO biosynthesis, ribulose-5P => CMP-KDO (M00063)
GDP-L-Fuc biosynthesis, GDP-Man => GDP-L-Fuc (M01016)
